Organism: Lotus japonicus
Source: MapMan bin assignment (PLAZA 5.0)

Genes assigned to this bin (3):
- Lj1g0014205
- Lj2g0017681
- Lj2g0020477

MapMan bin: DNA damage response > DNA damage sensing and signalling > DNA damage response regulator (SOG1)
Identifier: 14.1.2
Parent bin: DNA damage response > DNA damage sensing and signalling
